2754726.3 (emmamglass/ProbioticsAndWomensHealth): Vitamin B6 metabolism
Organism: Corynebacterium haematomassiliense
10 reactions and 4 genes.
The model file names no subsystems; reactions are grouped by the subsystem or pathway that their identifiers have in BiGG, VMH, KEGG or MetaCyc, so a group may be only a fragment of its pathway.
Identifiers like cuv:CUREI_08190 are KEGG genes, often of other species, which seem to stand in for this genome's matching genes.

reaction | equation | compartment | EC | gene rule | PMID
rxn03446_c: O-Phospho-4-hydroxy-L-threonine phospho-lyase (adding water) | 4-(Phosphonooxy)-threonine + H2O → 4-Hydroxy-L-threonine + Phosphate | cytosol | 4.2.3.1 | cuv:CUREI_08190 | -
rxn01252_c: Pyridoxine:oxygen oxidoreductase (deaminating) | Pyridoxol + O2 → Pyridoxal + H2O2 | cytosol | 1.1.3.12, 1.4.3.5 | cdo:CDOO_05215 | -
rxn38691_c: Rxnbwi-11.D | ATP + Pyridoxal ⇌ ADP + Pyridoxal phosphate + H+ | cytosol | 2.7.1.35 | cuv:CUREI_08595 | -
rxn01251_c: Pyridoxamine:oxygen oxidoreductase (deaminating) | PM + H2O + O2 → NH3 + H2O2 + Pyridoxal | cytosol | 1.4.3.5 | cdo:CDOO_05215 | -
rxn03951_c: NAD-dependent threonine 4-phosphate dehydrogenase | NAD + 4-(Phosphonooxy)-threonine ⇌ 2-Amino-3-oxo-4-phosphonooxybutyrate + NADH + H+ | cytosol | 1.1.1.262 | rhj:HZY79_12550 | -
rxn05116_c: rxn05116 | H+ + 2-Amino-3-oxo-4-phosphonooxybutyrate → 3-Amino-2-oxopropyl phosphate + CO2 | cytosol | - | rhj:HZY79_12550 | -
rxn38692_c: 2.7.1.35 (Plastidal) | ATP + Pyridoxol ⇌ ADP + H+ + Pyridoxine phosphate | cytosol | 2.7.1.-, 2.7.1.35 | cuv:CUREI_08595 | -
rxn38693_c: 1.4.3.5 (Plastidal) | Pyridoxine phosphate + O2 → Pyridoxal phosphate + H2O2 | cytosol | 1.4.3.5 | cdo:CDOO_05215 | -
rxn38694_c: 2.7.1.35 (Plastidal) | ATP + PM ⇌ ADP + H+ + Pyridoxamine phosphate | cytosol | 2.7.1.35 | cuv:CUREI_08595 | -
rxn31960_c: 1.4.3.5 (Plastidal) | Pyridoxamine phosphate + H2O + O2 → NH3 + Pyridoxal phosphate + H2O2 | cytosol | 1.4.3.5 | cdo:CDOO_05215 | -